DUMP biosynthesis in Rufibacter hautae

Class: Pyrimidine metabolism. Proteins placed by automatic annotation (unreviewed entries).

Sub-pathway: dUMP from dCTP (dUTP route)
Step 2 of 2: dUTP diphosphatase (EC 3.6.1.23). Genes: dut (FOA19_05750, A0A5B6TL58)
  dUTP + H2O = dUMP + diphosphate + H(+) [RHEA:10248]
